One subsystem of Gut microbiome atlas model msp_1077, a genome-scale metabolic model of unclassified Lachnospiraceae (metagenomic species pangenome msp_1077): 14 reactions.
The model file names no subsystems; reactions are grouped by the subsystem or pathway that their identifiers have in BiGG, VMH, KEGG or MetaCyc, so a group may be only a fragment of its pathway.

reaction | equation | compartment | EC | gene rule | PMID
(R)-Mevalonate:NAD+ oxidoreductase (CoA-acetylating) | 2 NAD + CoA + Mevalonic acid ⇌ 2 NADH + 2 H+ + HMG-CoA | cytosol | 1.1.1.88 | - | -
ATP:(R)-5-phosphomevalonate phosphotransferase | ATP + 5-phosphomevalonate ⇌ ADP + 5-diphosphomevalonate | cytosol | 2.7.4.2 | - | -
ATP:(R)-5-diphosphomevalonate carboxy-lyase (dehydrating) | ATP + 5-diphosphomevalonate → ADP + Phosphate + CO2 + Isopentenyldiphosphate | cytosol | 4.1.1.33 | - | -
Isopentenyl-diphosphate delta3-delta2-isomerase | Isopentenyldiphosphate ⇌ DMAPP | cytosol | 5.3.3.2 | - | -
Dimethylallyl-diphosphate:isopentenyl-diphosphate | Isopentenyldiphosphate + DMAPP → PPi + Geranyldiphosphate | cytosol | 2.5.1.1, 2.5.1.10, 2.5.1.29 | - | -
Geranyl-diphosphate:isopentenyl-diphosphate geranyltrans-transferase | Isopentenyldiphosphate + Geranyldiphosphate → PPi + Farnesyldiphosphate | cytosol | 2.5.1.1, 2.5.1.10, 2.5.1.29 | - | -
trans,trans-Farnesyl-diphosphate:isopentenyl-diphosphate | Isopentenyldiphosphate + Farnesyldiphosphate → PPi + Geranylgeranyl diphosphate | cytosol | 2.5.1.29 | - | -
Hexaprenyl-pyrophosphate-synthase | 3 Isopentenyldiphosphate + Farnesyldiphosphate → 3 PPi + all-trans-Hexaprenyl diphosphate | cytosol | 2.5.1.83 | - | -
di-trans,poly-cis-Decaprenyl-diphosphate:isopentenyl-diphosphate | 7 Isopentenyldiphosphate + trans,trans,cis-Geranylgeranyl diphosphate → 7 PPi + Bactoprenyl diphosphate | cytosol | 2.5.1.31 | - | -
2-Phospho-4-(cytidine 5'-diphospho)-2-C-methyl-D-erythritol | CMP + 2-C-methyl-D-erythritol2-4-cyclodiphosphate → 2-phospho-4--cytidine5-diphospho-2-C-methyl-D-erythritol | cytosol | 4.6.1.12 | - | -
S-Adenosyl-L-methionine:protein-C-terminal-S-farnesyl-L-cysteine | S-Adenosyl-L-methionine + Protein C-terminal S-farnesyl-L-cysteine → S-Adenosyl-homocysteine + Protein C-terminal S-farnesyl-L-cysteine methyl ester | cytosol | 2.1.1.100 | - | -
(E)-4-hydroxy-3-methylbut-2-en-1-yl-diphosphate:oxidized ferredoxinoxidoreductase (hydrating) | 2-C-methyl-D-erythritol2-4-cyclodiphosphate + 2 Reducedferredoxin ⇌ H2O + 1-Hydroxy-2-methyl-2-butenyl 4-diphosphate + 2 Oxidizedferredoxin | cytosol | 1.17.7.1 | - | -
isopentenyl-diphosphate:NAD(P)+ oxidoreductase | NADPH + H+ + 1-Hydroxy-2-methyl-2-butenyl 4-diphosphate → H2O + NADP + Isopentenyldiphosphate | cytosol | 1.17.1.2 | - | -
1-hydroxy-2-methyl-2-(E)-butenyl 4-diphosphate reductase (dmpp) | NADH + H+ + 1-Hydroxy-2-methyl-2-butenyl 4-diphosphate → H2O + NAD + DMAPP | cytosol | 1.17.1.2 | - | -

Subsystem: Terpenoid backbone biosynthesis